One subsystem of EMBL GEMs Pseudoalteromonas citrea DSM 8771 NCIMB 1889, a genome-scale metabolic model of Pseudoalteromonas citrea DSM 8771 NCIMB 1889: 26 reactions and 27 genes.
The model file names no subsystems; reactions are grouped by the subsystem or pathway that their identifiers have in BiGG, VMH, KEGG or MetaCyc, so a group may be only a fragment of its pathway.

reaction | equation | compartment | EC | gene rule | PMID
Acetoacetate transport via proton symport | Acetoacetate [extracellular space] + H+ [extracellular space] <-> Acetoacetate [cytosol] + H+ [cytosol] | several | - | WP_010361316.1 | -
Acetaldehyde reversible transport | Acetaldehyde [extracellular space] <-> Acetaldehyde [cytosol] | several | - | none (spontaneous) | -
L alanine reversible transport via proton symport | L-Alanine [extracellular space] + H+ [extracellular space] <-> L-Alanine [cytosol] + H+ [cytosol] | several | - | WP_010362677.1 or WP_010365145.1 or WP_010365760.1 | -
Alanine-Sodium symporter | L-Alanine [extracellular space] + Sodium [extracellular space] -> L-Alanine [cytosol] + Sodium [cytosol] | several | - | WP_010362677.1 | -
Butyrate transport via proton symport, reversible | Butyrate (n-C4:0) [extracellular space] + H+ [extracellular space] <-> Butyrate (n-C4:0) [cytosol] + H+ [cytosol] | several | - | WP_010361316.1 | -
Benzoate transport (diffusion) | Benzoate [extracellular space] <-> Benzoate [cytosol] | several | - | none (spontaneous) | -
Choline transport via proton symport | Choline [extracellular space] + H+ [extracellular space] <-> Choline [cytosol] + H+ [cytosol] | several | - | WP_010363094.1 | -
CO2 transporter via diffusion | CO2 [extracellular space] <-> CO2 [cytosol] | several | - | none (spontaneous) | -
Deoxyadenosine transport in via proton symport | Deoxyadenosine [extracellular space] + H+ [extracellular space] -> Deoxyadenosine [cytosol] + H+ [cytosol] | several | - | WP_010365720.1 | -
Deoxycytidine transport in via proton symport | Deoxycytidine [extracellular space] + H+ [extracellular space] -> Deoxycytidine [cytosol] + H+ [cytosol] | several | - | WP_010365720.1 | -
Deoxyuridine transport in via proton symport | Deoxyuridine [extracellular space] + H+ [extracellular space] -> Deoxyuridine [cytosol] + H+ [cytosol] | several | - | WP_010365720.1 | -
D-glucose transport in via proton symport | D-Glucose [extracellular space] + H+ [extracellular space] -> D-Glucose [cytosol] + H+ [cytosol] | several | - | WP_010366668.1 | -
Glycine reversible transport via proton symport | Glycine [extracellular space] + H+ [extracellular space] <-> Glycine [cytosol] + H+ [cytosol] | several | - | WP_010362677.1 or WP_010365145.1 | -
H2O transport via diffusion | H2O [extracellular space] <-> H2O [cytosol] | several | - | none (spontaneous) | -
H2St | Hydrogen sulfide [extracellular space] <-> Hydrogen sulfide [cytosol] | several | - | none (spontaneous) | -
Potassium reversible transport  via proton symport | H+ [extracellular space] + Potassium [extracellular space] -> H+ [cytosol] + Potassium [cytosol] | several | - | WP_010361644.1 or WP_010363465.1 or WP_010364851.1 or WP_010366299.1 | -
Sodium proton antiporter  HNA is 11 | Sodium [cytosol] + H+ [extracellular space] -> H+ [cytosol] + Sodium [extracellular space] | several | - | WP_010361396.1 or WP_010362882.1 or WP_010365907.1 or WP_010365909.1 or WP_010365911.1 or WP_010365912.1 or WP_010365913.1 or WP_010365914.1 or WP_010367916.1 | -
Sodium proton antiporter (H:NA is 1.5) | 2 Sodium [cytosol] + 3 H+ [extracellular space] -> 3 H+ [cytosol] + 2 Sodium [extracellular space] | several | - | WP_010363416.1 | -
Ammonia reversible transport | Ammonium [extracellular space] <-> Ammonium [cytosol] | several | - | WP_010362824.1 (can also be spontaneous) | -
O2 transport  diffusion | O2 [extracellular space] <-> O2 [cytosol] | several | - | none (spontaneous) | -
Phosphate reversible transport via symport | H+ [extracellular space] + Phosphate [extracellular space] <-> H+ [cytosol] + Phosphate [cytosol] | several | - | WP_010361795.1 or WP_010364043.1 | -
L proline reversible transport via proton symport | H+ [extracellular space] + L-Proline [extracellular space] <-> H+ [cytosol] + L-Proline [cytosol] | several | - | WP_010367151.1 | -
Na+/Proline-L symporter | Sodium [extracellular space] + L-Proline [extracellular space] -> Sodium [cytosol] + L-Proline [cytosol] | several | - | WP_010367151.1 | -
Spermidine transport out via proton antiport | Spermidine [cytosol] + H+ [extracellular space] -> H+ [cytosol] + Spermidine [extracellular space] | several | - | WP_010361326.1 | -
Succinate transport via proton symport | H+ [extracellular space] + Succinate [extracellular space] <-> H+ [cytosol] + Succinate [cytosol] | several | - | WP_010364823.1 | -
Uridine transport in via proton symport | H+ [extracellular space] + Uridine [extracellular space] -> H+ [cytosol] + Uridine [cytosol] | several | - | WP_010365720.1 | -

Subsystem: Transport, extracellular